A KEGG organism pathway
Organism: Hydrocarboniclastica marina (Prokaryotes > Bacteria > other Gammaproteobacteria > Hydrocarboniclastica)
The steps and any description are KEGG's general ones. This genome's genes are matched to them by orthology.

[Reaction sequence 1]
Step 1: GTP => (8S)-3',8-Cyclo-7,8-dihydroguanosine 5'-triphosphate. GTP + S-Adenosyl-L-methionine + Reduced acceptor <=> (8S)-3',8-Cyclo-7,8-dihydroguanosine 5'-triphosphate + 5'-Deoxyadenosine + L-Methionine + Acceptor (R09394, EC 4.1.99.22). Catalysed by GTP 3',8-cyclase: moaA (soil367_17545).
Step 2: (8S)-3',8-Cyclo-7,8-dihydroguanosine 5'-triphosphate => Precursor Z. (8S)-3',8-Cyclo-7,8-dihydroguanosine 5'-triphosphate + H2O <=> Precursor Z + Diphosphate (R11372, EC 4.6.1.17). Catalysed by cyclic pyranopterin monophosphate synthase: moaC (soil367_03955).
Step 3: Precursor Z => Molybdopterin. Precursor Z + 2 Thiocarboxy-[sulfur-carrier protein] <=> Molybdopterin + 2 Sulfur-carrier protein (R09395, EC 2.8.1.12). Catalysed by molybdopterin synthase catalytic subunit: soil367_16365.
Step 4: Molybdopterin => Adenylated molybdopterin. ATP + Molybdopterin <=> Diphosphate + Adenylated molybdopterin (R09726, EC 2.7.7.75). Catalysed by molybdopterin adenylyltransferase: moaB (soil367_16350).
Step 5: Adenylated molybdopterin => Molybdoenzyme molybdenum cofactor. Adenylated molybdopterin + Molybdate <=> Molybdoenzyme molybdenum cofactor + AMP + H2O (R09735, EC 2.10.1.1). Catalysed by molybdopterin molybdotransferase: soil367_16355.

[Reaction sequence 2 (genes listed for only part of it)]
Step 1: GTP => Formamidopyrimidine nucleoside triphosphate. GTP + H2O <=> Formamidopyrimidine nucleoside triphosphate (R00428, EC 3.5.4.16). Catalysed by GTP cyclohydrolase IA: folE (soil367_01155).
Step 2: Formamidopyrimidine nucleoside triphosphate => 2,5-Diaminopyrimidine nucleoside triphosphate. Formamidopyrimidine nucleoside triphosphate + H2O <=> 2,5-Diaminopyrimidine nucleoside triphosphate + Formate (R05046, EC 3.5.4.16). Catalysed by GTP cyclohydrolase IA: folE.
Step 3: 2,5-Diaminopyrimidine nucleoside triphosphate <=> 2,5-Diamino-6-(5'-triphosphoryl-3',4'-trihydroxy-2'-oxopentyl)-amino-4-oxopyrimidine (R05048, EC 3.5.4.16). Catalysed by GTP cyclohydrolase IA: folE.
Step 4: 2,5-Diamino-6-(5'-triphosphoryl-3',4'-trihydroxy-2'-oxopentyl)-amino-4-oxopyrimidine => 7,8-Dihydroneopterin 3'-triphosphate. 7,8-Dihydroneopterin 3'-triphosphate + H2O <=> 2,5-Diamino-6-(5'-triphosphoryl-3',4'-trihydroxy-2'-oxopentyl)-amino-4-oxopyrimidine (R04639, EC 3.5.4.16). Catalysed by GTP cyclohydrolase IA: folE.
Step 5: 7,8-Dihydroneopterin 3'-triphosphate => Dihydroneopterin phosphate. Reaction R04638. No gene is listed for this step.
Step 6: Dihydroneopterin phosphate => 7,8-Dihydroneopterin. Reaction R04621. No gene is listed for this step.
Step 7: 7,8-Dihydroneopterin => 6-(Hydroxymethyl)-7,8-dihydropterin. 7,8-Dihydroneopterin <=> Glycolaldehyde + 6-(Hydroxymethyl)-7,8-dihydropterin (R03504, EC 4.1.2.25). Catalysed by 7,8-dihydroneopterin aldolase/epimerase/oxygenase: folB (soil367_02525).
Step 8: 6-(Hydroxymethyl)-7,8-dihydropterin => 6-Hydroxymethyl-7,8-dihydropterin diphosphate. ATP + 6-(Hydroxymethyl)-7,8-dihydropterin <=> AMP + 6-Hydroxymethyl-7,8-dihydropterin diphosphate (R03503, EC 2.7.6.3). Catalysed by 2-amino-4-hydroxy-6-hydroxymethyldihydropteridine diphosphokinase: folK (soil367_02530), folK (soil367_02550).
Step 9: From the product of step 7: 6-(Hydroxymethyl)-7,8-dihydropterin => Dihydropteroate. 6-(Hydroxymethyl)-7,8-dihydropterin + 4-Aminobenzoate <=> Dihydropteroate + H2O (R03066, EC 2.5.1.15). Catalysed by dihydropteroate synthase: folP (soil367_16455).
Step 10: From the product of step 8: 6-Hydroxymethyl-7,8-dihydropterin diphosphate => Dihydropteroate. 6-Hydroxymethyl-7,8-dihydropterin diphosphate + 4-Aminobenzoate <=> Diphosphate + Dihydropteroate (R03067, EC 2.5.1.15). Catalysed by dihydropteroate synthase: folP.
Step 11: Dihydropteroate => Dihydrofolate. ATP + Dihydropteroate + L-Glutamate <=> ADP + Orthophosphate + Dihydrofolate (R02237, EC 6.3.2.12, 6.3.2.17). Catalysed by dihydrofolate synthase / folylpolyglutamate synthase: soil367_09830.
Step 12: Dihydrofolate <=> Tetrahydrofolate. Tetrahydrofolate + NAD+ <=> Dihydrofolate + NADH + H+ (R00936, EC 1.5.1.3). Catalysed by dihydrofolate reductase: soil367_04000. Alternatively: Tetrahydrofolate + NADP+ <=> Dihydrofolate + NADPH + H+ (R00939, EC 1.5.1.3). Catalysed by dihydrofolate reductase: soil367_04000.

[Reaction sequence 3 (genes listed for only part of it)]
Step 1: GTP => Formamidopyrimidine nucleoside triphosphate. Reaction R00428 (folE), as in step 1 of reaction sequence 2.
Step 2: Formamidopyrimidine nucleoside triphosphate => 2,5-Diaminopyrimidine nucleoside triphosphate. Reaction R05046 (folE), as in step 2 of reaction sequence 2.
Step 3: 2,5-Diaminopyrimidine nucleoside triphosphate => 2,5-Diamino-6-(5'-triphosphoryl-3',4'-trihydroxy-2'-oxopentyl)-amino-4-oxopyrimidine. Reaction R05048 (folE), as in step 3 of reaction sequence 2.
Step 4: 2,5-Diamino-6-(5'-triphosphoryl-3',4'-trihydroxy-2'-oxopentyl)-amino-4-oxopyrimidine => 7,8-Dihydroneopterin 3'-triphosphate. Reaction R04639 (folE), as in step 4 of reaction sequence 2.
Step 5: 7,8-Dihydroneopterin 3'-triphosphate => 6-Carboxy-5,6,7,8-tetrahydropterin. Reaction R09959. No gene is listed for this step.
Step 6: 6-Carboxy-5,6,7,8-tetrahydropterin => 7-Carboxy-7-carbaguanine. 6-Carboxy-5,6,7,8-tetrahydropterin <=> 7-Carboxy-7-carbaguanine + Ammonia (R10002, EC 4.3.99.3). Catalysed by 7-carboxy-7-deazaguanine synthase: queE (soil367_00455).
Step 7: 7-Carboxy-7-carbaguanine => 7-Cyano-7-carbaguanine. 2 ATP + Ammonia + 7-Carboxy-7-carbaguanine <=> 2 AMP + 2 Diphosphate + 7-Cyano-7-carbaguanine (R09978, EC 6.3.4.20). Catalysed by 7-cyano-7-deazaguanine synthase: queC (soil367_00450).
Step 8: 7-Cyano-7-carbaguanine => 7-Aminomethyl-7-carbaguanine. 7-Aminomethyl-7-carbaguanine + 2 NADP+ <=> 7-Cyano-7-carbaguanine + 2 NADPH + 2 H+ (R07605, EC 1.7.1.13). Catalysed by 7-cyano-7-deazaguanine reductase: queF (soil367_07915).

[Further reactions]
* GTP => 2,5-Diamino-6-(5-phospho-D-ribosylamino)pyrimidin-4(3H)-one. GTP + 4 H2O <=> Formate + 2,5-Diamino-6-(5-phospho-D-ribosylamino)pyrimidin-4(3H)-one + 2 Orthophosphate (R00425, EC 3.5.4.25). Catalysed by GTP cyclohydrolase II: ribA (soil367_03960); 3,4-dihydroxy 2-butanone 4-phosphate synthase / GTP cyclohydrolase II: ribB (soil367_03550).
* 7,8-Dihydroneopterin => 7,8-Dihydroxanthopterin. 7,8-Dihydroneopterin + Oxygen <=> 7,8-Dihydroxanthopterin + Formate + Glycolaldehyde (R11037, EC 1.13.11.81). Catalysed by 7,8-dihydroneopterin aldolase/epimerase/oxygenase: folB.
* 7,8-Dihydroneopterin <=> 7,8-Dihydromonapterin (R11073, EC 5.1.99.8). Catalysed by 7,8-dihydroneopterin aldolase/epimerase/oxygenase: folB.
* Dihydrofolate <=> Folate. Dihydrofolate + NAD+ <=> Folate + NADH + H+ (R02235, EC 1.5.1.3). Catalysed by dihydrofolate reductase: soil367_04000.
* Folate => Tetrahydrofolate. Tetrahydrofolate + 2 NAD+ <=> Folate + 2 NADH + 2 H+ (R00937, EC 1.5.1.3). Catalysed by dihydrofolate reductase: soil367_04000.
* Tetrahydrofolate <=> THF-L-glutamate. ATP + Tetrahydrofolate + L-Glutamate <=> ADP + Orthophosphate + THF-L-glutamate (R00942, EC 6.3.2.17). Catalysed by dihydrofolate synthase / folylpolyglutamate synthase: soil367_09830.
* Folate => Tetrahydrofolate. Tetrahydrofolate + 2 NADP+ <=> Folate + 2 NADPH + 2 H+ (R00940, EC 1.5.1.3). Catalysed by dihydrofolate reductase: soil367_04000.
* Dihydrofolate <=> Folate. Dihydrofolate + NADP+ <=> Folate + NADPH + H+ (R02236, EC 1.5.1.3). Catalysed by dihydrofolate reductase: soil367_04000.
* 4a-Hydroxytetrahydrobiopterin => Dihydrobiopterin. 4a-Hydroxytetrahydrobiopterin <=> Dihydrobiopterin + H2O (R04734, EC 4.2.1.96). Catalysed by 4a-hydroxytetrahydrobiopterin dehydratase: soil367_07245.
* 7,8-Dihydrobiopterin => Tetrahydrobiopterin. Tetrahydrobiopterin + NADP+ <=> 7,8-Dihydrobiopterin + NADPH + H+ (R11765, EC 1.5.1.3). Catalysed by dihydrofolate reductase: soil367_04000.
* Molybdoenzyme molybdenum cofactor => Guanylyl molybdenum cofactor. Molybdoenzyme molybdenum cofactor + GTP <=> Guanylyl molybdenum cofactor + Diphosphate (R11581, EC 2.7.7.77). Catalysed by molybdenum cofactor guanylyltransferase: soil367_16370.
* Chorismate => 4-Amino-4-deoxychorismate. Chorismate + L-Glutamine <=> 4-Amino-4-deoxychorismate + L-Glutamate (R01716, EC 2.6.1.85). Catalysed by para-aminobenzoate synthetase component I: pabB (soil367_09975).
* 4-Amino-4-deoxychorismate => 4-Aminobenzoate. 4-Amino-4-deoxychorismate <=> 4-Aminobenzoate + Pyruvate (R05553, EC 4.1.3.38). Catalysed by 4-amino-4-deoxychorismate lyase: soil367_06555.
* THF-polyglutamate <=> THF-polyglutamate. ATP + THF-polyglutamate(n) + L-Glutamate <=> ADP + Orthophosphate + THF-polyglutamate(n+1) (R04241, EC 6.3.2.17). Catalysed by dihydrofolate synthase / folylpolyglutamate synthase: soil367_09830.

This pathway is Folate biosynthesis - Hydrocarboniclastica marina.
KEGG pathway hmi00790
Class: Metabolism > Metabolism of cofactors and vitamins

[Modules complete in this genome]
* Molybdenum cofactor biosynthesis, GTP => molybdenum cofactor (M00880)
